Oxylipin biosynthesis in Salix brachista

Class: Lipid metabolism. Proteins placed by automatic annotation (unreviewed entries).

Other members. Genes: DKX38_019394 (A0A5N5KG49), DKX38_013104 (A0A5N5LR08), DKX38_013300 (A0A5N5LRE6), DKX38_007163 (A0A5N5MME7), DKX38_004062 (A0A5N5NAD3), DKX38_000104 (A0A5N5NZS7), DKX38_000103 (A0A5N5P0I7), DKX38_000105 (A0A5N5P292), DKX38_001222 (A0A5N5P481)
